Trehalose biosynthesis in Kytococcus schroeteri

Class: Glycan biosynthesis. Proteins placed by automatic annotation (unreviewed entries).

Member: trehalose-phosphatase (EC 3.1.3.12). Genes: otsB (CYJ76_09095, A0A2I1P997)
  alpha,alpha-trehalose 6-phosphate + H2O = alpha,alpha-trehalose + phosphate [RHEA:23420]
